Glycolysis in Aurantimicrobium photophilum

Class: Carbohydrate degradation. Proteins placed by automatic annotation (unreviewed entries).

Sub-pathway: D-glyceraldehyde 3-phosphate and glycerone phosphate from D-glucose
Step 2 of 4: glucose-6-phosphate isomerase (EC 5.3.1.9). Genes: pgi (AURMO_00673, A0A2Z3RYW6)
  alpha-D-glucose 6-phosphate = beta-D-fructose 6-phosphate [RHEA:11816]
Step 3 of 4: 6-phosphofructokinase (EC 2.7.1.11). Genes: pfkA (AURMO_01293, A0A2Z3RYM8)
  beta-D-fructose 6-phosphate + ATP = beta-D-fructose 1,6-bisphosphate + ADP + H(+) [RHEA:16109]
Step 4 of 4: fructose-bisphosphate aldolase (EC 4.1.2.13). Genes: AURMO_01249 (A0A2Z3RZ72)
  beta-D-fructose 1,6-bisphosphate = D-glyceraldehyde 3-phosphate + dihydroxyacetone phosphate [RHEA:14729]

Sub-pathway: D-glyceraldehyde 3-phosphate from glycerone phosphate
Step 1 of 1: triose-phosphate isomerase (EC 5.3.1.1). Genes: tpiA (AURMO_00665, A0A2Z3RZA7)
  D-glyceraldehyde 3-phosphate = dihydroxyacetone phosphate [RHEA:18585]

Sub-pathway: pyruvate from D-glyceraldehyde 3-phosphate
Step 2 of 5: phosphoglycerate kinase (EC 2.7.2.3). Genes: pgk (AURMO_00664, A0A2Z3RWR9)
  (2R)-3-phosphoglycerate + ATP = (2R)-3-phospho-glyceroyl phosphate + ADP [RHEA:14801]
Step 3 of 5: phosphoglycerate mutase (2,3-diphosphoglycerate-dependent) (EC 5.4.2.11); phosphoglycerate mutase (2,3-diphosphoglycerate-independent) (EC 5.4.2.12). Genes: gpmA (AURMO_01440, A0A2Z3S5H4)
  (2R)-2-phosphoglycerate = (2R)-3-phosphoglycerate [RHEA:15901]
Step 4 of 5: phosphopyruvate hydratase (EC 4.2.1.11). Genes: eno (AURMO_01334, A0A2Z3RYS0)
  (2R)-2-phosphoglycerate = phosphoenolpyruvate + H2O [RHEA:10164]
Step 5 of 5: pyruvate kinase (EC 2.7.1.40). Genes: AURMO_00833 (A0A2Z3S397)
  pyruvate + ATP = phosphoenolpyruvate + ADP + H(+) [RHEA:18157]
